Riboflavin metabolism - Methanococcoides orientis
KEGG pathway melo00740
Organism: Methanococcoides orientis (Prokaryotes > Archaea > Methanobacteriota > Methanococcoides)
Genes are placed on KEGG's reference pathway by orthology. The organism may not use every step.
Class: Metabolism > Metabolism of cofactors and vitamins

## Riboflavin biosynthesis, fungi, GTP => riboflavin/FMN/FAD (module M00911, partly present)
(1) GTP => 2,5-Diamino-6-(5-phospho-D-ribosylamino)pyrimidin-4(3H)-one. Reaction R00425. No gene is listed for this step.
(2) 2,5-Diamino-6-(5-phospho-D-ribosylamino)pyrimidin-4(3H)-one => 2,5-Diamino-6-(5-phospho-D-ribitylamino)pyrimidin-4(3H)-one. 2,5-Diamino-6-(5-phospho-D-ribosylamino)pyrimidin-4(3H)-one + NADH + H+ <=> 2,5-Diamino-6-(5-phospho-D-ribitylamino)pyrimidin-4(3H)-one + NAD+ (R09375, EC 1.1.1.302). Catalysed by 2,5-diamino-6-(ribosylamino)-4(3H)-pyrimidinone 5'-phosphate reductase: J7W08_00505, J7W08_05105. Alternatively: 2,5-Diamino-6-(5-phospho-D-ribosylamino)pyrimidin-4(3H)-one + NADPH + H+ <=> 2,5-Diamino-6-(5-phospho-D-ribitylamino)pyrimidin-4(3H)-one + NADP+ (R09376, EC 1.1.1.302). Catalysed by 2,5-diamino-6-(ribosylamino)-4(3H)-pyrimidinone 5'-phosphate reductase: J7W08_00505, J7W08_05105.
(3) 2,5-Diamino-6-(5-phospho-D-ribitylamino)pyrimidin-4(3H)-one => 5-Amino-6-(5'-phospho-D-ribitylamino)uracil. Reaction R09377. No gene is listed for this step.
(4) 5-Amino-6-(5'-phospho-D-ribitylamino)uracil => 5-Amino-6-(1-D-ribitylamino)uracil. Reaction R07280. No gene is listed for this step.
(5) New starting compound: D-Ribulose 5-phosphate => L-3,4-Dihydroxybutan-2-one 4-phosphate. D-Ribulose 5-phosphate <=> L-3,4-Dihydroxybutan-2-one 4-phosphate + Formate (R07281, EC 4.1.99.12). Catalysed by 3,4-dihydroxy 2-butanone 4-phosphate synthase: ribB (J7W08_09980).
(6) 5-Amino-6-(1-D-ribitylamino)uracil + L-3,4-Dihydroxybutan-2-one 4-phosphate => 6,7-Dimethyl-8-(D-ribityl)lumazine. 5-Amino-6-(1-D-ribitylamino)uracil + L-3,4-Dihydroxybutan-2-one 4-phosphate <=> 6,7-Dimethyl-8-(D-ribityl)lumazine + 2 H2O + Orthophosphate (R04457, EC 2.5.1.78). Catalysed by 6,7-dimethyl-8-ribityllumazine synthase: J7W08_03165.
(7) 6,7-Dimethyl-8-(D-ribityl)lumazine => Riboflavin. 2 6,7-Dimethyl-8-(D-ribityl)lumazine <=> Riboflavin + 5-Amino-6-(1-D-ribitylamino)uracil (R00066, EC 2.5.1.9). Catalysed by riboflavin synthase: ribC (J7W08_03095).
(8) Riboflavin => FMN. Reaction R00549. No gene is listed for this step.
(9) FMN => FAD. ATP + FMN <=> Diphosphate + FAD (R00161, EC 2.7.7.2). Catalysed by FAD synthetase: J7W08_03175.

## Further reactions
* Riboflavin => FMN. CTP + Riboflavin <=> CDP + FMN (R08574, EC 2.7.1.161). Catalysed by riboflavin kinase, archaea type: J7W08_09985.
* Dimethylallyl phosphate + Reduced FMN => Prenylated FMNH2. Dimethylallyl phosphate + Reduced FMN <=> Prenylated FMNH2 + Orthophosphate (R11225, EC 2.5.1.129). Catalysed by flavin prenyltransferase: J7W08_08455.
